# Coenzyme metabolism > prenylquinone biosynthesis > ubiquinone biosynthesis > 4-hydroxybenzoate:polyprenyl diphosphate transferase (COQ2)

Organism: Vaccinium macrocarpon
Source: MapMan bin assignment (PLAZA 5.0)

Genes assigned to this bin (1):
- vmacro07295

Identifier: 7.8.3.1
Parent bin: Coenzyme metabolism > prenylquinone biosynthesis > ubiquinone biosynthesis
